Pathway: Steroid degradation - Xylanimonas cellulosilytica
KEGG pathway xce00984
Organism: Xylanimonas cellulosilytica (Prokaryotes > Bacteria > Actinomycetota > Xylanimonas)
Projected from a reference pathway through KEGG orthologs, so not all of it need apply to this organism.
Class: Metabolism > Xenobiotics biodegradation and metabolism

Reactions:
- Cholesterol => Cholest-4-en-3-one. Cholesterol + Oxygen <=> Cholest-4-en-3-one + Hydrogen peroxide (R01459, EC 1.1.3.6). Catalysed by cholesterol oxidase: Xcel_2031.
- 3-[(3aS,4S,5R,7aS)-5-Hydroxy-7a-methyl-1-oxooctahydro-1H-inden-4-yl]-3-oxopropanoyl-CoA => Acetyl-CoA + (3aS,4S,5R,7aS)-5-Hydroxy-7a-methyl-1-oxooctahydro-1H-indene-4-carboxyl-CoA. 3-[(3aS,4S,5R,7aS)-5-Hydroxy-7a-methyl-1-oxooctahydro-1H-inden-4-yl]-3-oxopropanoyl-CoA + CoA <=> (3aS,4S,5R,7aS)-5-Hydroxy-7a-methyl-1-oxooctahydro-1H-indene-4-carboxyl-CoA + Acetyl-CoA (R13479, EC 2.3.1.16). Catalysed by acetyl-CoA acyltransferase: Xcel_1892.
- 9-Carboxy-6-methyl-3,7-dioxononanoyl-CoA => Acetyl-CoA + 7-Carboxy-4-methyl-5-oxoheptanoyl-CoA. 9-Carboxy-6-methyl-3,7-dioxononanoyl-CoA + CoA <=> 7-Carboxy-4-methyl-5-oxoheptanoyl-CoA + Acetyl-CoA (R13483, EC 2.3.1.16). Catalysed by acetyl-CoA acyltransferase: Xcel_1892.
- 3,24-Dioxocholest-4-en-26-oyl-CoA => Propanoyl-CoA + 3-Oxochol-4-en-24-oyl-CoA. 3,24-Dioxocholest-4-en-26-oyl-CoA + CoA <=> 3-Oxochol-4-en-24-oyl-CoA + Propanoyl-CoA (R13467, EC 2.3.1.16). Catalysed by acetyl-CoA acyltransferase: Xcel_1892.
- 3,22-Dioxochol-4-en-24-oyl-CoA => Acetyl-CoA + 3-Oxopregnene-20-carboxyl-CoA. 3,22-Dioxochol-4-en-24-oyl-CoA + CoA <=> 3-Oxopregnene-20-carboxyl-CoA + Acetyl-CoA (R13471, EC 2.3.1.16). Catalysed by acetyl-CoA acyltransferase: Xcel_1892.
